Glycine biosynthesis in Adlercreutzia caecimuris B7

Class: Amino-acid biosynthesis. Proteins placed by automatic annotation (unreviewed entries).

Sub-pathway: glycine from L-serine
Step 1 of 1: glycine hydroxymethyltransferase (EC 2.1.2.1). Genes: glyA (C811_00228, R9L907)
  (6R)-5,10-methylene-5,6,7,8-tetrahydrofolate + glycine + H2O = (6S)-5,6,7,8-tetrahydrofolate + L-serine [RHEA:15481]
